AGORA2 Corynebacterium pseudodiphtheriticum ERR2221235: Terpenoid backbone biosynthesis
Organism: Corynebacterium pseudodiphtheriticum ERR2221235
19 reactions and 8 genes.

- Glyceraldehyde 3-phosphate + H+ + Pyruvate => CO2 + 1-deoxy-D-xylulose 5-phosphate in the cytosol. 1-deoxy-D-xylulose 5-phosphate synthase (EC 4.1.3.37), encoded by ERR2221235.contigs.RAST.CDS.2195. MetaNetX MNXR55306.
- 1-deoxy-D-xylulose 5-phosphate + H+ + NADPH <=> 2-C-methyl-D-erythritol 4-phosphate + NADP+ in the cytosol. 1-deoxy-D-xylulose reductoisomerase, reversible (EC 1.1.1.267), encoded by ERR2221235.contigs.RAST.CDS.2282. MetaNetX MNXR1818.
- 2-C-methyl-D-erythritol 4-phosphate + CTP + H+ => 4-(cytidine 5-diphospho)-2-C-methyl-D-erythritol + Diphosphate in the cytosol. 2-C-methyl-D-erythritol 4-phosphate cytidylyltransferase (EC 2.7.7.60), no gene assigned. MetaNetX MNXR69431.
- 4-(cytidine 5-diphospho)-2-C-methyl-D-erythritol + ATP => 2-phospho-4-(cytidine 5-diphospho)-2-C-methyl-D-erythritol + ADP + H+ in the cytosol. 4-(cytidine 5-diphospho)-2-C-methyl-D-erythritol kinase (EC 2.7.1.148), encoded by ERR2221235.contigs.RAST.CDS.247. MetaNetX MNXR1102.
- 2-phospho-4-(cytidine 5-diphospho)-2-C-methyl-D-erythritol => 2-C-methyl-D-erythritol 2,4-cyclodiphosphate + CMP in the cytosol. 2-C-methyl-D-erythritol 2,4-cyclodiphosphate synthase (EC 4.6.1.12), encoded by ERR2221235.contigs.RAST.CDS.1294. MetaNetX MNXR3474.
- 2-C-methyl-D-erythritol 2,4-cyclodiphosphate + NADH => 1-hydroxy-2-methyl-2-(E)-butenyl 4-diphosphate + H2O + NAD+ in the cytosol. 2C-methyl-D-erythritol 2,4 cyclodiphosphate dehydratase (EC 1.17.7.1), encoded by ERR2221235.contigs.RAST.CDS.2280. MetaNetX MNXR55700.
- 1-hydroxy-2-methyl-2-(E)-butenyl 4-diphosphate + H+ + NADH => Dimethylallyl diphosphate + H2O + NAD+ in the cytosol. 1-hydroxy-2-methyl-2-(E)-butenyl 4-diphosphate reductase (dmpp) (EC 1.17.1.2), encoded by ERR2221235.contigs.RAST.CDS.1954. MetaNetX MNXR68731.
- 1-hydroxy-2-methyl-2-(E)-butenyl 4-diphosphate + H+ + NADPH <=> Dimethylallyl diphosphate + H2O + NADP+ in the cytosol. 4-hydroxy-3-methylbut-2-enyl diphosphate reductase (NADP), reversible (EC 1.17.1.2), encoded by ERR2221235.contigs.RAST.CDS.1954. MetaNetX MNXR71767.
- 1-hydroxy-2-methyl-2-(E)-butenyl 4-diphosphate + H+ + NADH => H2O + Isopentenyl diphosphate + NAD+ in the cytosol. 1-hydroxy-2-methyl-2-(E)-butenyl 4-diphosphate reductase (ipdp) (EC 1.17.1.2), encoded by ERR2221235.contigs.RAST.CDS.1954. MetaNetX MNXR55660.
- 2-trans,6-trans,10-trans-geranylgeranyl diphosphate(3-) + Isopentenyl diphosphate => all-trans-Pentaprenyl diphosphate + Diphosphate in the cytosol. geranylgeranyltranstransferase (EC 2.5.1.81), encoded by ERR2221235.contigs.RAST.CDS.1511. MetaNetX MNXR71442.
- Isopentenyl diphosphate + all-trans-Pentaprenyl diphosphate => all-trans-Hexaprenyl diphosphate + Diphosphate in the cytosol. trans-pentaprenyltranstransferase (EC 2.5.1.90), encoded by ERR2221235.contigs.RAST.CDS.1511. MetaNetX MNXR74519.
- all-trans-Hexaprenyl diphosphate + Isopentenyl diphosphate => all-trans-Heptaprenyl diphosphate + Diphosphate in the cytosol. trans-hexaprenyltranstransferase (EC 2.5.1.30), encoded by ERR2221235.contigs.RAST.CDS.1511. MetaNetX MNXR69238.
- all-trans-Heptaprenyl diphosphate + Isopentenyl diphosphate => all-trans-Octaprenyl diphosphate + Diphosphate in the cytosol. all-trans-Heptaprenyltransferase (EC 2.5.1.90), encoded by ERR2221235.contigs.RAST.CDS.1511. MetaNetX MNXR74518.
- Isopentenyl diphosphate + all-trans-Octaprenyl diphosphate => all-trans-Nonaprenyl diphosphate; solanesyl diphosphate + Diphosphate in the cytosol. All-trans-Octaprenyltransferase, encoded by ERR2221235.contigs.RAST.CDS.1511. MetaNetX MNXR75035.
- all-trans-Nonaprenyl diphosphate; solanesyl diphosphate + Isopentenyl diphosphate <=> all trans Decaprenyl diphosphate + Diphosphate in the cytosol. All-trans-Isopentyltransferase, no gene assigned. MetaNetX MNXR75538.
- 1-hydroxy-2-methyl-2-(E)-butenyl 4-diphosphate + H+ + NADPH => H2O + Isopentenyl diphosphate + NADP+ in the cytosol. isopentenyl-diphosphateNAD(P)+ oxidoreductase (EC 1.17.1.2), encoded by ERR2221235.contigs.RAST.CDS.1954. MetaNetX MNXR57060.
- 2 2-trans,6-trans,10-trans-geranylgeranyl diphosphate(3-) <=> Prephytoene diphosphate + Diphosphate in the cytosol. geranylgeranyltransferase (EC 2.5.1.32), encoded by ERR2221235.contigs.RAST.CDS.23. MetaNetX MNXR71200.
- Prephytoene diphosphate <=> Phytoene + Diphosphate in the cytosol. geranylgeranyltransferase (EC 2.5.1.32), encoded by ERR2221235.contigs.RAST.CDS.23. MetaNetX MNXR8603.
- Prephytoene diphosphate <=> 15-cis-Phytoene + Diphosphate in the cytosol. geranylgeranyltransferase (EC 2.5.1.32), encoded by ERR2221235.contigs.RAST.CDS.23. MetaNetX MNXR15602.